Regulon: Cagra.4006s0023 targets (part 1 of 2)
Species: Capsella grandiflora
Database: PlantRegMap
Method: promoter motif matches that lie in conserved elements or pass the FunTFBS conservation filter

Targets with a functional binding site (FunTFBS) (449):
Cagra.8005s0018 Cagra.2438s0041 Cagra.0796s0018 Cagra.1043s0012 Cagra.6133s0035 Cagra.3706s0050 Cagra.2350s0039 Cagra.1966s0001 Cagra.9217s0004 Cagra.0288s0008 Cagra.4538s0004 Cagra.6296s0003 Cagra.2240s0021 Cagra.2440s0001 Cagra.2310s0014 Cagra.0090s0023 Cagra.1043s0018 Cagra.0925s0029 Cagra.18223s0002 Cagra.1268s0052 Cagra.7942s0001 Cagra.1671s0275 Cagra.0683s0001 Cagra.0265s0005 Cagra.2350s0037
Cagra.7526s0002 Cagra.0104s0019 Cagra.7053s0005 Cagra.0316s0053 Cagra.4431s0006 Cagra.0612s0018 Cagra.6420s0008 Cagra.8005s0026 Cagra.2306s0007 Cagra.2197s0007 Cagra.2776s0017 Cagra.1671s0231 Cagra.0352s0024 Cagra.15150s0007 Cagra.3519s0023 Cagra.0812s0002 Cagra.0891s0002 Cagra.8346s0005 Cagra.1361s0019 Cagra.4326s0005 Cagra.0683s0011 Cagra.1671s0307 Cagra.0147s0068 Cagra.10840s0003 Cagra.2991s0023
Cagra.0248s0097 Cagra.2969s0009 Cagra.0844s0046 Cagra.0645s0028 Cagra.0917s0019 Cagra.0001s0001 Cagra.1383s0034 Cagra.2111s0003 Cagra.1671s0048 Cagra.2238s0078 Cagra.2197s0031 Cagra.18315s0003 Cagra.0562s0052 Cagra.10304s0026 Cagra.7365s0003 Cagra.0096s0069 Cagra.1681s0011 Cagra.1657s0002 Cagra.0003s0023 Cagra.7526s0005 Cagra.8320s0002 Cagra.0824s0080 Cagra.4609s0004 Cagra.0434s0039 Cagra.1725s0076
Cagra.3356s0007 Cagra.0483s0003 Cagra.5534s0002 Cagra.4395s0109 Cagra.2175s0020 Cagra.1618s0015 Cagra.0430s0002 Cagra.20893s0005 Cagra.0147s0067 Cagra.6722s0004 Cagra.18121s0012 Cagra.4894s0030 Cagra.0026s0014 Cagra.1629s0021 Cagra.0844s0029 Cagra.9017s0010 Cagra.4235s0003 Cagra.2771s0001 Cagra.0114s0049 Cagra.1398s0019 Cagra.0495s0030 Cagra.0891s0017 Cagra.0301s0017 Cagra.16111s0005 Cagra.0635s0033
Cagra.2767s0012 Cagra.6197s0006 Cagra.2519s0018 Cagra.0157s0013 Cagra.3501s0072 Cagra.5118s0012 Cagra.0542s0035 Cagra.1508s0027 Cagra.0306s0001 Cagra.1742s0036 Cagra.6034s0004 Cagra.4082s0011 Cagra.2350s0041 Cagra.0568s0142 Cagra.1378s0001 Cagra.2516s0002 Cagra.3957s0012 Cagra.0301s0042 Cagra.2179s0017 Cagra.6942s0015 Cagra.3467s0047 Cagra.8559s0001 Cagra.0248s0012 Cagra.2495s0029 Cagra.1626s0027
Cagra.0228s0047 Cagra.25155s0001 Cagra.0596s0001 Cagra.0558s0004 Cagra.0716s0041 Cagra.2969s0008 Cagra.3756s0007 Cagra.0228s0020 Cagra.10304s0004 Cagra.1415s0007 Cagra.4354s0021 Cagra.2418s0021 Cagra.1838s0014 Cagra.0402s0022 Cagra.3126s0020 Cagra.0568s0098 Cagra.25155s0002 Cagra.1671s0266 Cagra.0891s0042 Cagra.0216s0009 Cagra.0380s0028 Cagra.9501s0006 Cagra.0853s0006 Cagra.3834s0010 Cagra.1148s0010
Cagra.0799s0005 Cagra.0796s0003 Cagra.2481s0004 Cagra.0056s0031 Cagra.0891s0043 Cagra.4082s0005 Cagra.0701s0015 Cagra.0998s0023 Cagra.15036s0066 Cagra.3542s0009 Cagra.7623s0002 Cagra.1225s0032 Cagra.0884s0006 Cagra.4396s0011 Cagra.0050s0076 Cagra.1085s0077 Cagra.0157s0012 Cagra.3641s0011 Cagra.0812s0030 Cagra.0951s0002 Cagra.2692s0024 Cagra.1043s0013 Cagra.1383s0013 Cagra.3631s0017 Cagra.0888s0032
Cagra.2235s0034 Cagra.2438s0010 Cagra.4169s0005 Cagra.1750s0004 Cagra.2252s0010 Cagra.3517s0048 Cagra.1216s0006 Cagra.3745s0010 Cagra.19940s0003 Cagra.1194s0019 Cagra.0802s0013 Cagra.3166s0001 Cagra.4849s0016 Cagra.13768s0014 Cagra.1508s0026 Cagra.5249s0030 Cagra.0613s0010 Cagra.1517s0025 Cagra.1508s0017 Cagra.2374s0058 Cagra.0736s0043 Cagra.2179s0059 Cagra.2418s0029 Cagra.3501s0022 Cagra.6777s0027
Cagra.6011s0002 Cagra.1671s0196 Cagra.1850s0013 Cagra.6845s0070 Cagra.0605s0035 Cagra.1390s0015 Cagra.0698s0015 Cagra.2374s0065 Cagra.2897s0023 Cagra.1148s0009 Cagra.0551s0057 Cagra.1036s0027 Cagra.1681s0012 Cagra.0147s0004 Cagra.1508s0066 Cagra.4894s0029 Cagra.5058s0001 Cagra.3395s0001 Cagra.8320s0001 Cagra.25917s0003 Cagra.6152s0005 Cagra.20893s0003 Cagra.3519s0005 Cagra.0613s0008 Cagra.4395s0159
Cagra.0007s0089 Cagra.1085s0054 Cagra.0248s0096 Cagra.0568s0099 Cagra.0086s0058 Cagra.1329s0004 Cagra.1742s0005 Cagra.0381s0013 Cagra.0568s0011 Cagra.1226s0027 Cagra.1508s0095 Cagra.3030s0003 Cagra.1508s0089 Cagra.5742s0005 Cagra.0013s0005 Cagra.2197s0038 Cagra.1508s0140 Cagra.2519s0035 Cagra.0569s0001 Cagra.2622s0052 Cagra.0004s0027 Cagra.1742s0049 Cagra.2240s0022 Cagra.0104s0001 Cagra.1201s0002
Cagra.1838s0001 Cagra.0698s0027 Cagra.0193s0003 Cagra.0179s0019 Cagra.2776s0005 Cagra.1968s0049 Cagra.4396s0008 Cagra.7393s0004 Cagra.2235s0013 Cagra.0698s0008 Cagra.2961s0008 Cagra.13056s0001 Cagra.0613s0009 Cagra.4170s0002 Cagra.1595s0008 Cagra.1443s0013 Cagra.0605s0006 Cagra.4031s0036 Cagra.0993s0008 Cagra.0248s0033 Cagra.0007s0072 Cagra.0612s0105 Cagra.2515s0020 Cagra.7526s0006 Cagra.0698s0014
Cagra.1629s0049 Cagra.6777s0005 Cagra.5588s0015 Cagra.3954s0014 Cagra.1642s0087 Cagra.12117s0001 Cagra.0133s0113 Cagra.10399s0009 Cagra.0418s0023 Cagra.1696s0057 Cagra.4396s0064 Cagra.4122s0006 Cagra.1062s0023 Cagra.0410s0005 Cagra.3527s0068 Cagra.6943s0004 Cagra.0716s0024 Cagra.0993s0094 Cagra.1194s0073 Cagra.5133s0002 Cagra.2614s0001 Cagra.0922s0002 Cagra.0050s0030 Cagra.1517s0033 Cagra.0906s0013
Cagra.0570s0031 Cagra.12450s0001 Cagra.1671s0003 Cagra.0753s0016 Cagra.1772s0017 Cagra.1504s0053 Cagra.1642s0027 Cagra.3527s0003 Cagra.0612s0017 Cagra.1504s0018 Cagra.2236s0021 Cagra.1390s0029 Cagra.10840s0002 Cagra.0716s0071 Cagra.2374s0052 Cagra.0084s0087 Cagra.0483s0075 Cagra.0167s0012 Cagra.13923s0006 Cagra.0096s0002 Cagra.1822s0019 Cagra.2236s0006 Cagra.1629s0072 Cagra.5392s0003 Cagra.10198s0004
Cagra.0053s0014 Cagra.2771s0012 Cagra.4306s0011 Cagra.0004s0023 Cagra.4006s0008 Cagra.1742s0030 Cagra.1110s0008 Cagra.1085s0042 Cagra.0483s0002 Cagra.1681s0059 Cagra.1085s0051 Cagra.3834s0011 Cagra.2418s0017 Cagra.8005s0020 Cagra.1671s0028 Cagra.10445s0004 Cagra.1472s0008 Cagra.10510s0010 Cagra.6011s0022 Cagra.13574s0002 Cagra.1361s0020 Cagra.1209s0017 Cagra.0990s0005 Cagra.1822s0074 Cagra.1968s0017
Cagra.0402s0055 Cagra.0342s0038 Cagra.5013s0002 Cagra.1961s0088 Cagra.3271s0006 Cagra.0925s0014 Cagra.0026s0058 Cagra.0193s0004 Cagra.2097s0023 Cagra.13056s0010 Cagra.1757s0018 Cagra.0084s0088 Cagra.0909s0017 Cagra.1642s0029 Cagra.0447s0009 Cagra.2418s0020 Cagra.0154s0014 Cagra.0086s0035 Cagra.0342s0006 Cagra.13170s0002 Cagra.0753s0012 Cagra.0764s0002 Cagra.7354s0001 Cagra.2117s0049 Cagra.6254s0034
Cagra.1725s0009 Cagra.0926s0081 Cagra.1595s0033 Cagra.6624s0033 Cagra.0402s0004 Cagra.0450s0021 Cagra.0799s0069 Cagra.6307s0002 Cagra.1968s0128 Cagra.1085s0039 Cagra.4878s0002 Cagra.5647s0031 Cagra.0891s0016 Cagra.2991s0052 Cagra.0712s0017 Cagra.6845s0032 Cagra.11220s0009 Cagra.0342s0058 Cagra.0301s0058 Cagra.0430s0056 Cagra.1637s0014 Cagra.0248s0032 Cagra.1629s0022 Cagra.1850s0015 Cagra.9070s0002
Cagra.2240s0004 Cagra.3166s0028 Cagra.11598s0005 Cagra.2238s0091 Cagra.6321s0006 Cagra.2179s0019 Cagra.1085s0024 Cagra.0056s0011 Cagra.6845s0071 Cagra.6400s0007 Cagra.1629s0089 Cagra.1757s0017 Cagra.8586s0006 Cagra.5118s0031 Cagra.1629s0064 Cagra.1085s0025 Cagra.4082s0032 Cagra.0698s0018 Cagra.6254s0032 Cagra.3899s0001 Cagra.0690s0027 Cagra.1383s0035 Cagra.10510s0002 Cagra.0736s0016 Cagra.0876s0003
Cagra.2438s0013 Cagra.0686s0076 Cagra.0993s0090 Cagra.3501s0111 Cagra.1225s0090 Cagra.0844s0049 Cagra.1952s0008 Cagra.0567s0015 Cagra.2235s0039 Cagra.0787s0016 Cagra.0906s0009 Cagra.0456s0001 Cagra.0380s0079 Cagra.3637s0001 Cagra.2129s0014 Cagra.7654s0006 Cagra.5447s0003 Cagra.1914s0037 Cagra.0084s0030 Cagra.25917s0002 Cagra.2007s0032 Cagra.6011s0021 Cagra.2848s0080 Cagra.1085s0078

Targets with a motif in a conserved element (1854):
Cagra.0993s0105, Cagra.1822s0030, Cagra.2179s0031, Cagra.1508s0110, Cagra.3109s0002, Cagra.1569s0003, Cagra.1226s0015, Cagra.0568s0078, Cagra.13389s0011, Cagra.0884s0014, Cagra.0925s0004, Cagra.3145s0005, Cagra.12364s0002, Cagra.4190s0002, Cagra.0007s0035, Cagra.1225s0077, Cagra.0769s0009, Cagra.0891s0096, Cagra.3517s0024, Cagra.3373s0052, Cagra.2350s0016, Cagra.2387s0008, Cagra.0086s0033, Cagra.1111s0004, Cagra.15822s0004,
Cagra.1642s0061, Cagra.0133s0092, Cagra.0096s0077, Cagra.1914s0029, Cagra.0891s0010, Cagra.5742s0001, Cagra.0114s0008, Cagra.7526s0008, Cagra.4031s0024, Cagra.10291s0002, Cagra.1671s0233, Cagra.0578s0051, Cagra.0612s0076, Cagra.6307s0006, Cagra.2848s0088, Cagra.2175s0004, Cagra.1508s0150, Cagra.2310s0007, Cagra.0444s0005, Cagra.3356s0026, Cagra.1671s0140, Cagra.0027s0006, Cagra.1884s0008, Cagra.9568s0004, Cagra.14142s0001,
Cagra.3527s0031, Cagra.17308s0005, Cagra.0568s0049, Cagra.0995s0002, Cagra.13596s0006, Cagra.0853s0007, Cagra.0334s0036, Cagra.2848s0023, Cagra.0605s0007, Cagra.0483s0031, Cagra.3545s0007, Cagra.2418s0028, Cagra.2175s0037, Cagra.0894s0005, Cagra.0558s0009, Cagra.1225s0078, Cagra.0114s0056, Cagra.1707s0021, Cagra.3373s0056, Cagra.0917s0057, Cagra.5647s0036, Cagra.8123s0002, Cagra.0086s0053, Cagra.1655s0023, Cagra.1080s0019,
Cagra.0404s0007, Cagra.0824s0051, Cagra.5323s0002, Cagra.0993s0077, Cagra.0495s0033, Cagra.0824s0002, Cagra.0430s0015, Cagra.0769s0007, Cagra.2961s0031, Cagra.0277s0014, Cagra.0922s0011, Cagra.2310s0015, Cagra.1968s0156, Cagra.3467s0007, Cagra.0417s0007, Cagra.0891s0041, Cagra.2026s0006, Cagra.2179s0002, Cagra.13596s0004, Cagra.4348s0003, Cagra.0179s0004, Cagra.1696s0008, Cagra.2418s0023, Cagra.0248s0045, Cagra.0050s0002,
Cagra.2235s0037, Cagra.2913s0005, Cagra.1796s0001, Cagra.1912s0006, Cagra.6952s0018, Cagra.2238s0021, Cagra.0050s0039, Cagra.1261s0029, Cagra.13237s0001, Cagra.4343s0001, Cagra.2622s0040, Cagra.2007s0055, Cagra.24049s0005, Cagra.7354s0004, Cagra.1671s0218, Cagra.1671s0151, Cagra.1451s0011, Cagra.1261s0027, Cagra.16435s0021, Cagra.3782s0022, Cagra.0645s0034, Cagra.1508s0060, Cagra.0897s0062, Cagra.1914s0033, Cagra.8130s0002,
Cagra.0402s0010, Cagra.0094s0028, Cagra.1225s0076, Cagra.1671s0202, Cagra.23565s0003, Cagra.2238s0020, Cagra.1626s0020, Cagra.1300s0008, Cagra.0133s0028, Cagra.0277s0019, Cagra.0263s0020, Cagra.16435s0012, Cagra.2495s0024, Cagra.4909s0040, Cagra.1725s0084, Cagra.1262s0022, Cagra.3793s0012, Cagra.1671s0296, Cagra.0447s0016, Cagra.2252s0003, Cagra.1772s0023, Cagra.0542s0044, Cagra.0897s0078, Cagra.2564s0013, Cagra.2471s0039,
Cagra.4082s0030, Cagra.0154s0005, Cagra.1613s0012, Cagra.2848s0070, Cagra.1157s0013, Cagra.1043s0009, Cagra.0888s0015, Cagra.2117s0005, Cagra.0844s0001, Cagra.0342s0035, Cagra.3132s0011, Cagra.1195s0012, Cagra.0605s0066, Cagra.1742s0025, Cagra.1681s0038, Cagra.1671s0174, Cagra.5575s0005, Cagra.0596s0002, Cagra.4739s0018, Cagra.6624s0041, Cagra.0228s0008, Cagra.6197s0015, Cagra.0495s0052, Cagra.1595s0035, Cagra.0568s0116,
Cagra.1336s0015, Cagra.0568s0177, Cagra.3528s0007, Cagra.0483s0067, Cagra.2238s0101, Cagra.3527s0060, Cagra.4354s0011, Cagra.1535s0018, Cagra.0568s0224, Cagra.1637s0009, Cagra.8320s0003, Cagra.4138s0029, Cagra.0690s0037, Cagra.2968s0015, Cagra.0878s0007, Cagra.0860s0028, Cagra.0056s0019, Cagra.5647s0019, Cagra.10399s0010, Cagra.4247s0005, Cagra.0342s0005, Cagra.1889s0003, Cagra.4395s0130, Cagra.5323s0009, Cagra.0568s0236,
Cagra.4348s0009, Cagra.0495s0036, Cagra.0664s0057, Cagra.0946s0024, Cagra.0316s0077, Cagra.0917s0077, Cagra.0712s0009, Cagra.3696s0004, Cagra.0160s0005, Cagra.0701s0023, Cagra.2776s0019, Cagra.2641s0021, Cagra.1659s0010, Cagra.1561s0042, Cagra.1889s0017, Cagra.0338s0002, Cagra.3356s0011, Cagra.1085s0076, Cagra.0205s0007, Cagra.0551s0020, Cagra.2460s0039, Cagra.1508s0031, Cagra.2471s0010, Cagra.3501s0010, Cagra.1004s0010,
Cagra.0605s0026, Cagra.0964s0010, Cagra.1671s0049, Cagra.0926s0039, Cagra.2623s0009, Cagra.3356s0061, Cagra.1261s0006, Cagra.4396s0018, Cagra.0878s0006, Cagra.0495s0057, Cagra.9598s0001, Cagra.1508s0090, Cagra.0716s0009, Cagra.0926s0024, Cagra.0483s0092, Cagra.2471s0006, Cagra.1372s0012, Cagra.2204s0002, Cagra.18459s0003, Cagra.0666s0042, Cagra.2238s0076, Cagra.1648s0002, Cagra.1225s0019, Cagra.1822s0079, Cagra.4003s0028,
Cagra.3181s0021, Cagra.0578s0021, Cagra.1731s0003, Cagra.0086s0061, Cagra.0716s0038, Cagra.0753s0007, Cagra.3807s0001, Cagra.1036s0042, Cagra.2692s0028, Cagra.0891s0007, Cagra.0925s0049, Cagra.4395s0165, Cagra.0216s0045, Cagra.1561s0013, Cagra.0133s0089, Cagra.1671s0353, Cagra.2175s0019, Cagra.3706s0027, Cagra.0114s0027, Cagra.0086s0001, Cagra.15036s0014, Cagra.7234s0004, Cagra.0612s0041, Cagra.1148s0013, Cagra.1360s0002,
Cagra.9128s0006, Cagra.1390s0020, Cagra.3568s0004, Cagra.2519s0009, Cagra.2848s0012, Cagra.8024s0010, Cagra.2848s0059, Cagra.1671s0219, Cagra.0926s0023, Cagra.0568s0141, Cagra.0277s0018, Cagra.2171s0005, Cagra.0096s0082, Cagra.0483s0073, Cagra.4395s0127, Cagra.5070s0001, Cagra.3704s0002, Cagra.2235s0030, Cagra.1305s0033, Cagra.2179s0003, Cagra.0056s0026, Cagra.0612s0051, Cagra.0342s0025, Cagra.2637s0021, Cagra.1226s0090,
Cagra.3346s0017, Cagra.5449s0001, Cagra.2495s0016, Cagra.4205s0013, Cagra.3641s0025, Cagra.2097s0021, Cagra.0917s0075, Cagra.3802s0002, Cagra.2897s0008, Cagra.4694s0002, Cagra.0635s0040, Cagra.0853s0001, Cagra.0891s0019, Cagra.2026s0019, Cagra.16771s0003, Cagra.5163s0011, Cagra.0495s0069, Cagra.0799s0011, Cagra.1642s0093, Cagra.4118s0005, Cagra.1062s0021, Cagra.2438s0004, Cagra.2438s0025, Cagra.1914s0022, Cagra.2495s0015,
Cagra.0926s0097, Cagra.0876s0037, Cagra.7393s0015, Cagra.1078s0002, Cagra.2991s0009, Cagra.3641s0008, Cagra.0263s0018, Cagra.6943s0020, Cagra.1968s0054, Cagra.4395s0128, Cagra.2793s0009, Cagra.0824s0052, Cagra.1629s0060, Cagra.2494s0003, Cagra.4239s0001, Cagra.0993s0023, Cagra.2997s0002, Cagra.1632s0022, Cagra.6054s0001, Cagra.11598s0006, Cagra.0380s0004, Cagra.0578s0072, Cagra.4669s0003, Cagra.24395s0002, Cagra.4093s0028,
Cagra.1504s0036, Cagra.1934s0002, Cagra.2489s0008, Cagra.5414s0037, Cagra.3359s0011, Cagra.1504s0013, Cagra.0503s0006, Cagra.1772s0024, Cagra.1508s0120, Cagra.2584s0010, Cagra.1393s0007, Cagra.1310s0007, Cagra.4553s0022, Cagra.0050s0013, Cagra.1383s0045, Cagra.0909s0013, Cagra.0605s0024, Cagra.0562s0024, Cagra.0824s0058, Cagra.4329s0005, Cagra.3356s0031, Cagra.6160s0026, Cagra.0925s0073, Cagra.6333s0007, Cagra.0202s0031,
Cagra.1508s0074, Cagra.2181s0015, Cagra.2236s0036, Cagra.1383s0026, Cagra.0483s0060, Cagra.1595s0015, Cagra.1822s0041, Cagra.4845s0001, Cagra.0147s0064, Cagra.8641s0007, Cagra.0062s0010, Cagra.4925s0004, Cagra.4031s0035, Cagra.3888s0001, Cagra.6254s0006, Cagra.0495s0056, Cagra.4190s0003, Cagra.4408s0003, Cagra.2438s0029, Cagra.0594s0007, Cagra.1131s0008, Cagra.1725s0125, Cagra.2181s0004, Cagra.0891s0098, Cagra.10427s0015,
Cagra.1822s0006, Cagra.6767s0002, Cagra.0202s0028, Cagra.5414s0024, Cagra.0805s0012, Cagra.7524s0001, Cagra.0456s0004, Cagra.2641s0009, Cagra.6777s0007, Cagra.0537s0020, Cagra.1696s0052, Cagra.2991s0059, Cagra.1202s0001, Cagra.12076s0005, Cagra.1398s0029, Cagra.4169s0002, Cagra.0301s0063, Cagra.1043s0042, Cagra.1873s0006, Cagra.2552s0018, Cagra.0796s0008, Cagra.0179s0040, Cagra.0433s0003, Cagra.6942s0028, Cagra.0824s0045,
Cagra.0026s0041, Cagra.15322s0008, Cagra.0612s0040, Cagra.1957s0007, Cagra.0147s0023, Cagra.2238s0097, Cagra.10427s0019, Cagra.0878s0005, Cagra.3976s0001, Cagra.0570s0049, Cagra.2471s0038, Cagra.16070s0003, Cagra.0605s0017, Cagra.12752s0001, Cagra.2489s0007, Cagra.15036s0026, Cagra.2306s0006, Cagra.2381s0011, Cagra.5249s0010, Cagra.4348s0001, Cagra.0612s0004, Cagra.3706s0023, Cagra.6197s0021, Cagra.0922s0004, Cagra.0380s0020,
Cagra.1561s0047, Cagra.7352s0015, Cagra.0086s0057, Cagra.3373s0009, Cagra.0179s0001, Cagra.0316s0051, Cagra.0701s0002, Cagra.0664s0018, Cagra.3501s0099, Cagra.3132s0010, Cagra.2026s0012, Cagra.1383s0012, Cagra.7414s0001, Cagra.4095s0003, Cagra.0003s0009, Cagra.0612s0087, Cagra.1629s0092, Cagra.0430s0001, Cagra.0448s0020, Cagra.4894s0013, Cagra.6845s0044, Cagra.0402s0040, Cagra.15017s0004, Cagra.1460s0004, Cagra.7365s0004,
Cagra.1226s0013, Cagra.0434s0023, Cagra.2374s0035, Cagra.4395s0218, Cagra.2098s0017, Cagra.1398s0015, Cagra.0342s0047, Cagra.0086s0062, Cagra.2471s0013, Cagra.10427s0001, Cagra.0891s0064, Cagra.3366s0007, Cagra.2848s0041, Cagra.1111s0008, Cagra.2515s0006, Cagra.0056s0012, Cagra.0355s0002, Cagra.2766s0005, Cagra.3517s0025, Cagra.8372s0007, Cagra.0483s0021, Cagra.0753s0003, Cagra.3704s0003, Cagra.0053s0003, Cagra.2516s0027,
Cagra.2524s0004, Cagra.0917s0070, Cagra.0567s0013, Cagra.1695s0018, Cagra.0483s0034, Cagra.0084s0093, Cagra.2515s0069, Cagra.0787s0017, Cagra.1036s0058, Cagra.0448s0002, Cagra.10664s0001, Cagra.0891s0028, Cagra.2468s0003, Cagra.0698s0029, Cagra.15036s0029, Cagra.0824s0006, Cagra.10277s0001, Cagra.4739s0010, Cagra.2991s0030, Cagra.1671s0081, Cagra.8004s0002, Cagra.13768s0008, Cagra.8694s0001, Cagra.0069s0004, Cagra.0551s0030,
Cagra.7053s0021, Cagra.1189s0009, Cagra.8874s0005, Cagra.1671s0038, Cagra.0084s0025, Cagra.7529s0003, Cagra.0568s0117, Cagra.1022s0003, Cagra.3325s0012, Cagra.6372s0002, Cagra.5120s0010, Cagra.0568s0004, Cagra.5742s0015, Cagra.23565s0006, Cagra.3166s0008, Cagra.19594s0001, Cagra.0860s0032, Cagra.1772s0025, Cagra.0917s0015, Cagra.0799s0043, Cagra.2117s0063, Cagra.4395s0030, Cagra.2236s0040, Cagra.6254s0035, Cagra.0534s0046,
Cagra.1268s0025, Cagra.0834s0009, Cagra.0456s0002, Cagra.2117s0027, Cagra.1613s0013, Cagra.3343s0004, Cagra.12206s0014, Cagra.4849s0004, Cagra.0288s0010, Cagra.2383s0004, Cagra.1772s0019, Cagra.1629s0015, Cagra.2774s0002, Cagra.0154s0011, Cagra.0096s0019, Cagra.0686s0010, Cagra.7053s0013, Cagra.1961s0074, Cagra.5059s0007, Cagra.1655s0025, Cagra.7094s0020, Cagra.1582s0025, Cagra.0897s0019, Cagra.1062s0017, Cagra.1671s0058,
Cagra.0342s0028, Cagra.1670s0030, Cagra.0664s0077, Cagra.3467s0030, Cagra.0917s0064, Cagra.2471s0005, Cagra.1226s0086, Cagra.0824s0119, Cagra.11598s0009, Cagra.1365s0111, Cagra.15822s0005, Cagra.12696s0002, Cagra.0133s0090, Cagra.11216s0008, Cagra.0683s0008, Cagra.0844s0024, Cagra.0427s0015, Cagra.1317s0010, Cagra.1960s0010, Cagra.2515s0067, Cagra.1062s0042, Cagra.0133s0049, Cagra.3432s0010, Cagra.2519s0046, Cagra.2516s0026,
Cagra.0434s0044, Cagra.0844s0041, Cagra.0380s0019, Cagra.1157s0007, Cagra.2519s0024, Cagra.5641s0040, Cagra.13365s0004, Cagra.3501s0071, Cagra.3957s0001, Cagra.0434s0041, Cagra.1261s0028, Cagra.0483s0043, Cagra.0736s0003, Cagra.12609s0003, Cagra.1838s0008, Cagra.2197s0032, Cagra.4195s0007, Cagra.1261s0004, Cagra.8632s0007, Cagra.4003s0010, Cagra.4077s0001, Cagra.1561s0017, Cagra.7053s0009, Cagra.1508s0141, Cagra.0114s0076,
Cagra.2235s0019, Cagra.2350s0066, Cagra.17706s0002, Cagra.2660s0002, Cagra.0925s0010, Cagra.5070s0018, Cagra.0917s0066, Cagra.2519s0055, Cagra.3364s0016, Cagra.1074s0002, Cagra.0537s0005, Cagra.4003s0049, Cagra.2175s0017, Cagra.8477s0014, Cagra.5414s0062, Cagra.4849s0018, Cagra.0844s0008, Cagra.0389s0007, Cagra.0698s0030, Cagra.0897s0071, Cagra.1658s0001, Cagra.1995s0008, Cagra.1626s0008, Cagra.0228s0035, Cagra.1508s0052,
Cagra.1383s0037, Cagra.1361s0067, Cagra.7974s0004, Cagra.1383s0008, Cagra.3598s0014, Cagra.11502s0003, Cagra.2107s0002, Cagra.3517s0004, Cagra.2238s0109, Cagra.3631s0012, Cagra.3527s0001, Cagra.2007s0052, Cagra.0147s0072, Cagra.0007s0025, Cagra.2494s0019, Cagra.3262s0020, Cagra.1517s0004, Cagra.7220s0003, Cagra.0799s0022, Cagra.7458s0006, Cagra.0612s0049, Cagra.3474s0007, Cagra.8551s0006, Cagra.9908s0002, Cagra.0568s0135,
Cagra.1561s0054, Cagra.0179s0031, Cagra.0316s0009, Cagra.6946s0002, Cagra.4247s0018, Cagra.0946s0033, Cagra.1383s0027, Cagra.1076s0001, Cagra.6254s0024, Cagra.9017s0005, Cagra.1511s0007, Cagra.0007s0052, Cagra.5476s0006, Cagra.4894s0026, Cagra.7079s0005, Cagra.0179s0045, Cagra.0998s0001, Cagra.2197s0001, Cagra.5641s0042, Cagra.2675s0012, Cagra.2104s0025, Cagra.4694s0015, Cagra.0926s0095, Cagra.1960s0006, Cagra.2364s0001,
Cagra.0562s0043, Cagra.0154s0025, Cagra.0926s0041, Cagra.0686s0029, Cagra.1508s0151, Cagra.10445s0008, Cagra.9785s0004, Cagra.3373s0051, Cagra.12215s0005, Cagra.0402s0035, Cagra.1074s0001, Cagra.5650s0009, Cagra.3467s0005, Cagra.0537s0019, Cagra.0483s0011, Cagra.16111s0008, Cagra.2460s0036, Cagra.0007s0073, Cagra.0796s0026, Cagra.6011s0020, Cagra.1681s0002, Cagra.13424s0003, Cagra.0216s0019, Cagra.4138s0014, Cagra.0568s0001
